Organism: Cytobacillus oceanisediminis. Proteins placed by automatic annotation (unreviewed entries).

Other members. Genes: IQ19_00429 (A0A562K6C7)

Pathway: hopanoid biosynthesis (secondary metabolite biosynthesis) in Cytobacillus oceanisediminis.
